GMP biosynthesis in Longibaculum muris

Class: Purine metabolism. Proteins placed by automatic annotation (unreviewed entries).

Sub-pathway: GMP from XMP (L-Gln route)
Step 1 of 1: GMP synthase (glutamine-hydrolyzing) (EC 6.3.5.2). Genes: guaA (EDD60_101253, A0A4R3Z6W0)
  XMP + L-glutamine + ATP + H2O = GMP + L-glutamate + AMP + diphosphate + 2 H(+) [RHEA:11680]

Not placed at a step:
Other members. Genes: EDD60_101298 (A0A4V2W5Z8)
